AGORA2 Lachnospiraceae nov ERR1204066: Aminosugar metabolism
Organism: Lachnospiraceae nov ERR1204066
10 reactions and 13 genes.
Reactions are grouped by the subsystem they have in other AGORA2 strains.

1. N-Acetylglucosamine-6-Phosphate Deacetylase (AGDC), EC 3.5.1.25
   N-acetyl-D-glucosamine 6-phosphate(2-) + H2O → Acetate + D-Glucosamine 6-phosphate  (cytoplasm)
   Genes: ERR1204066.contigs.RAST.CDS.1808 or ERR1204066.contigs.RAST.CDS.397
   Rhea 22939; KEGG R02059; MetaNetX MNXR95528

2. Glucosamine-6-Phosphate Deaminase (G6PDA), EC 3.5.99.6
   D-Glucosamine 6-phosphate + H2O → D-Fructose 6-phosphate + Ammonium  (cytoplasm)
   Genes: ERR1204066.contigs.RAST.CDS.1766 or ERR1204066.contigs.RAST.CDS.1807 or ERR1204066.contigs.RAST.CDS.398
   Rhea 12175; KEGG R00765; MetaNetX MNXR99905

3. Glutamine-Fructose-6-Phosphate Transaminase (GF6PTA), EC 2.6.1.16
   D-Fructose 6-phosphate + L-glutamine → D-Glucosamine 6-phosphate + L-glutamate  (cytoplasm)
   Genes: ERR1204066.contigs.RAST.CDS.1842 or ERR1204066.contigs.RAST.CDS.2179
   MetaNetX MNXR100107

4. Hexosaminidase (AHEXASE3), EC 3.2.1.52
   N,N-diacetylchitobiose + H2O ⇌ 2 N-acetyl-D-glucosamine  (cytoplasm)
   Genes: ERR1204066.contigs.RAST.CDS.2071
   MetaNetX MNXR5635

5. UDP-N-Acetylglucosamine Diphosphorylase (UAGDP), EC 2.7.7.23
   N-Acetyl-D-glucosamine 1-phosphate + H+ + UTP → Diphosphate + UDP-N-acetyl-alpha-D-glucosamine(2-)  (cytoplasm)
   Genes: (ERR1204066.contigs.RAST.CDS.1843 and unknown gene) or ERR1204066.contigs.RAST.CDS.1830
   MetaNetX MNXR105033

6. UDP-N-acetylglucosamine 2-epimerase (UAG2E), EC 5.1.3.14
   UDP-N-acetyl-alpha-D-glucosamine(2-) ⇌ UDP-N-acetyl-D-mannosamine  (cytoplasm)
   MetaNetX MNXR55976

7. beta-1,4-N-acetylmannosaminyltransferase (UACMAMAT), EC 2.4.1.187
   UDP-N-acetyl-D-mannosamine + Undecaprenyl diphospho N-acetyl-glucosamine ⇌ N-Acetyl-beta-D-mannosaminyl-1,4-N-acetyl-D- glucosaminyldiphosphoundecaprenol + H+ + UDP  (cytoplasm)
   MetaNetX MNXR71097

8. UDP-N-Acetylglucosamine 4-Epimerase (UAG4E), EC 5.1.3.7
   UDP-N-acetyl-alpha-D-glucosamine(2-) ⇌ UDP-N-acetyl-D-galactosamine(2-)  (cytoplasm)
   Genes: ERR1204066.contigs.RAST.CDS.1793
   MetaNetX MNXR55978

9. UDP-N-acetylglucosamine 1-carboxyvinyltransferase (EC 2.5.1.7) (UAGCVT_r)
   Phosphoenolpyruvate + UDP-N-acetyl-alpha-D-glucosamine(2-) ⇌ phosphate + UDP-N-acetyl-3-O-(1-carboxyvinyl)-D-glucosamine  (cytoplasm)
   Genes: ERR1204066.contigs.RAST.CDS.1036
   MetaNetX MNXR55980

10. UDPgalactopyranose mutase (UDPGALM), EC 5.4.99.9
   UDP-D-galactose(2-) → UDP-D-galacto-1,4-furanose  (cytoplasm)
   Genes: ERR1204066.contigs.RAST.CDS.1714
   MetaNetX MNXR55999

Genes: ERR1204066.contigs.RAST.CDS.1808, ERR1204066.contigs.RAST.CDS.397, ERR1204066.contigs.RAST.CDS.2071, ERR1204066.contigs.RAST.CDS.1766, ERR1204066.contigs.RAST.CDS.1807, ERR1204066.contigs.RAST.CDS.398, ERR1204066.contigs.RAST.CDS.1842, ERR1204066.contigs.RAST.CDS.2179, ERR1204066.contigs.RAST.CDS.1793, ERR1204066.contigs.RAST.CDS.1036, ERR1204066.contigs.RAST.CDS.1843, ERR1204066.contigs.RAST.CDS.1830, ERR1204066.contigs.RAST.CDS.1714